RNA processing > RNA 3'-end processing > mRNA polyadenylation > Cleavage Factor II (CF-IIm) complex > component Pcf11
Durio zibethinus, MapMan bin assignment (PLAZA 5.0)

Identifier: 16.3.1.5.2
Parent bin: RNA processing > RNA 3'-end processing > mRNA polyadenylation > Cleavage Factor II (CF-IIm) complex

Genes assigned to this bin (5):
Duzib160G0395 Duzib192G0636 Duzib106G1187 Duzib235G1035 Duzib093G1244
